Pantothenate and CoA biosynthesis - Chitinophaga pinensis
KEGG pathway cpi00770
Organism: Chitinophaga pinensis (Prokaryotes > Bacteria > Bacteroidota > Chitinophaga)
Genes are placed on KEGG's reference pathway by orthology. The organism may not use every step.
Class: Metabolism > Metabolism of cofactors and vitamins

## Pantothenate biosynthesis, valine/L-aspartate => pantothenate (module M00119, complete in this genome)
Step 1: L-Valine <=> 3-Methyl-2-oxobutanoic acid. L-Valine + 2-Oxoglutarate <=> 3-Methyl-2-oxobutanoic acid + L-Glutamate (R01214, EC 2.6.1.42). Catalysed by branched-chain amino acid aminotransferase: Cpin_1604, Cpin_1919, Cpin_6961.
Step 2: 3-Methyl-2-oxobutanoic acid => 2-Dehydropantoate. 5,10-Methylenetetrahydrofolate + 3-Methyl-2-oxobutanoic acid + H2O <=> Tetrahydrofolate + 2-Dehydropantoate (R01226, EC 2.1.2.11). Catalysed by 3-methyl-2-oxobutanoate hydroxymethyltransferase: Cpin_3683.
Step 3: 2-Dehydropantoate <=> (R)-Pantoate. (R)-Pantoate + NADP+ <=> 2-Dehydropantoate + NADPH + H+ (R02472, EC 1.1.1.169). Catalysed by 2-dehydropantoate 2-reductase: Cpin_2873.
Step 4: New starting compound: L-Aspartate => beta-Alanine. L-Aspartate <=> beta-Alanine + CO2 (R00489, EC 4.1.1.11). Catalysed by aspartate 1-decarboxylase: Cpin_3688.
Step 5: (R)-Pantoate + beta-Alanine => Pantothenate. ATP + (R)-Pantoate + beta-Alanine <=> AMP + Diphosphate + Pantothenate (R02473, EC 6.3.2.1). Catalysed by pantoate--beta-alanine ligase: Cpin_3689.

## Coenzyme A biosynthesis, pantothenate => CoA (module M00120, complete in this genome)
Step 1: Pantothenate => D-4'-Phosphopantothenate. ATP + Pantothenate <=> ADP + D-4'-Phosphopantothenate (R03018, EC 2.7.1.33). Catalysed by type I pantothenate kinase: Cpin_2317.
Step 2: D-4'-Phosphopantothenate => (R)-4'-Phosphopantothenoyl-L-cysteine. CTP + D-4'-Phosphopantothenate + L-Cysteine <=> CMP + Diphosphate + (R)-4'-Phosphopantothenoyl-L-cysteine (R04231, EC 6.3.2.5). Catalysed by phosphopantothenoylcysteine decarboxylase / phosphopantothenate---cysteine ligase: Cpin_6966.
Step 3: (R)-4'-Phosphopantothenoyl-L-cysteine => Pantetheine 4'-phosphate. (R)-4'-Phosphopantothenoyl-L-cysteine <=> Pantetheine 4'-phosphate + CO2 (R03269, EC 4.1.1.36). Catalysed by phosphopantothenoylcysteine decarboxylase / phosphopantothenate---cysteine ligase: Cpin_6966.
Step 4: Pantetheine 4'-phosphate <=> Dephospho-CoA. ATP + Pantetheine 4'-phosphate <=> Diphosphate + Dephospho-CoA (R03035, EC 2.7.7.3). Catalysed by pantetheine-phosphate adenylyltransferase: Cpin_6230.
Step 5: Dephospho-CoA => CoA. ATP + Dephospho-CoA <=> ADP + CoA (R00130, EC 2.7.1.24). Catalysed by dephospho-CoA kinase: Cpin_6250.

## Pyrimidine degradation, uracil => beta-alanine, thymine => 3-aminoisobutanoate (module M00046, complete in this genome)
Step 1: Uracil <=> 5,6-Dihydrouracil. 5,6-Dihydrouracil + NAD+ <=> Uracil + NADH + H+ (R00977, EC 1.3.1.1). Catalysed by dihydropyrimidine dehydrogenase (NAD+) subunit PreT: Cpin_3447; dihydropyrimidine dehydrogenase (NAD+) subunit PreA: Cpin_3448.
Step 2: 5,6-Dihydrouracil => 3-Ureidopropionate. 5,6-Dihydrouracil + H2O <=> 3-Ureidopropionate (R02269, EC 3.5.2.2). Catalysed by dihydropyrimidinase: Cpin_3445.
Step 3: 3-Ureidopropionate => beta-Alanine. 3-Ureidopropionate + H2O <=> beta-Alanine + CO2 + Ammonia (R00905, EC 3.5.1.6). Catalysed by beta-ureidopropionase: Cpin_3446.
Step 4: New starting compound: Thymine => (R)-5,6-Dihydrothymine. (R)-5,6-Dihydrothymine + NAD+ <=> Thymine + NADH + H+ (R11026, EC 1.3.1.1). Catalysed by dihydropyrimidine dehydrogenase (NAD+) subunit PreT: Cpin_3447; dihydropyrimidine dehydrogenase (NAD+) subunit PreA: Cpin_3448.
Step 5: (R)-5,6-Dihydrothymine => (R)-3-Ureidoisobutyrate. (R)-5,6-Dihydrothymine + H2O <=> (R)-3-Ureidoisobutyrate (R03055, EC 3.5.2.2). Catalysed by dihydropyrimidinase: Cpin_3445.
Step 6: (R)-3-Ureidoisobutyrate => (R)-3-Amino-2-methylpropanoate. (R)-3-Ureidoisobutyrate + H2O <=> (R)-3-Amino-2-methylpropanoate + CO2 + Ammonia (R04666, EC 3.5.1.6). Catalysed by beta-ureidopropionase: Cpin_3446.

## Further reactions
3-Aminopropanal => beta-Alanine. 3-Aminopropanal + NAD+ + H2O <=> beta-Alanine + NADH + H+ (R00904, EC 1.2.1.3). Catalysed by aldehyde dehydrogenase (NAD+): Cpin_0449, Cpin_2087.
CoA + Apo-[acyl-carrier protein] => Acyl-carrier protein + Adenosine 3',5'-bisphosphate. CoA + Apo-[acyl-carrier protein] <=> Adenosine 3',5'-bisphosphate + Acyl-carrier protein (R01625, EC 2.7.8.7, 2.7.8.-). Catalysed by holo-[acyl-carrier protein] synthase: Cpin_1876; 4'-phosphopantetheinyl transferase: Cpin_3423, Cpin_5056.
Acyl-carrier protein => Pantetheine 4'-phosphate + Apo-[acyl-carrier protein]. Acyl-carrier protein + H2O <=> Pantetheine 4'-phosphate + Apo-[acyl-carrier protein] (R01623, EC 3.1.4.14). Catalysed by acyl carrier protein phosphodiesterase: Cpin_0492.
Pyruvate => (S)-2-Acetolactate. (S)-2-Acetolactate + CO2 <=> 2 Pyruvate (R00226, EC 2.2.1.6). Catalysed by acetolactate synthase I/II/III large subunit: Cpin_1921, Cpin_6128; acetolactate synthase I/III small subunit: Cpin_1922.
(S)-2-Acetolactate => (R)-2,3-Dihydroxy-3-methylbutanoate. (R)-2,3-Dihydroxy-3-methylbutanoate + NADP+ <=> (S)-2-Acetolactate + NADPH + H+ (R04439, EC 1.1.1.86). Catalysed by ketol-acid reductoisomerase: Cpin_1923.
(R)-2,3-Dihydroxy-3-methylbutanoate => 3-Methyl-2-oxobutanoic acid. (R)-2,3-Dihydroxy-3-methylbutanoate <=> 3-Methyl-2-oxobutanoic acid + H2O (R04441, EC 4.2.1.9). Catalysed by dihydroxy-acid dehydratase: Cpin_1920.
Pantetheine => Pantetheine 4'-phosphate. ATP + Pantetheine <=> ADP + Pantetheine 4'-phosphate (R02971, EC 2.7.1.33). Catalysed by type I pantothenate kinase: Cpin_2317.
N-((R)-Pantothenoyl)-L-cysteine => (R)-4'-Phosphopantothenoyl-L-cysteine. ATP + N-((R)-Pantothenoyl)-L-cysteine <=> ADP + (R)-4'-Phosphopantothenoyl-L-cysteine (R04391, EC 2.7.1.33). Catalysed by type I pantothenate kinase: Cpin_2317.

## Modules complete in this genome
Valine/isoleucine biosynthesis, pyruvate => valine / 2-oxobutanoate => isoleucine (M00019)
Pyrimidine degradation, uracil => beta-alanine, thymine => 3-aminoisobutanoate (M00046)
Pantothenate biosynthesis, valine/L-aspartate => pantothenate (M00119)
Coenzyme A biosynthesis, pantothenate => CoA (M00120)
